# alpha-Linolenic acid metabolism - Ectopseudomonas khazarica
KEGG pathway pkh00592
Organism: Ectopseudomonas khazarica (Prokaryotes > Bacteria > other Gammaproteobacteria > Ectopseudomonas)
Projected from a reference pathway through KEGG orthologs, so not all of it need apply to this organism.
Only part of this genome's gene assignments is listed here.
Class: Metabolism > Lipid metabolism

[Reactions]
  3-Oxo-OPC8-CoA => OPC6-CoA. OPC6-CoA + Acetyl-CoA <=> CoA + 3-Oxo-OPC8-CoA (R07891, EC 2.3.1.16). Catalysed by acetyl-CoA acyltransferase: fadA (JLK41_08160), JLK41_14425.
  3-Oxo-OPC6-CoA => OPC4-CoA. OPC4-CoA + Acetyl-CoA <=> CoA + 3-Oxo-OPC6-CoA (R07895, EC 2.3.1.16). Catalysed by acetyl-CoA acyltransferase: fadA, JLK41_14425.
  3-Oxo-OPC4-CoA => (+)-7-Isojasmonic acid CoA. (+)-7-Isojasmonic acid CoA + Acetyl-CoA <=> CoA + 3-Oxo-OPC4-CoA (R07899, EC 2.3.1.16). Catalysed by acetyl-CoA acyltransferase: fadA, JLK41_14425.
